Organism: Desulfovibrio litoralis DSM 11393. Proteins placed by automatic annotation (unreviewed entries).

Sub-pathway: isocitrate from oxaloacetate
Step 2 of 2: aconitate hydratase (EC 4.2.1.3). Genes: SAMN02745728_00885 (A0A1M7SFQ8)
  citrate = D-threo-isocitrate [RHEA:10336]

Pathway: tricarboxylic acid cycle (carbohydrate metabolism) in Desulfovibrio litoralis DSM 11393.
